Organism: Drosophila melanogaster. Proteins placed by automatic annotation (unreviewed entries).

Member: trimethyllysine dioxygenase (EC 1.14.11.8). Genes: CG4335 (Q4V6C2), Tmlh (CG4335, Q9VDM7)
  N(6),N(6),N(6)-trimethyl-L-lysine + 2-oxoglutarate + O2 = (3S)-3-hydroxy-N(6),N(6),N(6)-trimethyl-L-lysine + succinate + CO2 [RHEA:14181]
Other members. Genes: Dmel\CG10814 (CG10814, A1Z9C1), CG14630-RA (C1C5A2), CG5321 (Q4V4S5), CG10814 (Q7K4A8), anon-EST:Posey66 (CG5321, Q9VY24), Dmel\CG14630 (CG14630, Q9W5B5)

Pathway: carnitine biosynthesis (amine and polyamine biosynthesis) in Drosophila melanogaster.
